Organism: Caballeronia arvi. Proteins placed by automatic annotation (unreviewed entries).

Sub-pathway: L-alanine and anthranilate from L-kynurenine
Step 1 of 1: kynureninase (EC 3.7.1.3). Genes: kynU (AWB74_03804, A0A158JEQ5)
  3-hydroxy-L-kynurenine + H2O = 3-hydroxyanthranilate + L-alanine + H(+) [RHEA:25143]
  L-kynurenine + H2O = anthranilate + L-alanine + H(+) [RHEA:16813]

Pathway: L-kynurenine degradation (amino-acid degradation) in Caballeronia arvi.
